Organism: Lotus japonicus
Source: MapMan bin assignment (PLAZA 5.0)

Genes assigned to this bin (1):
- Lj3g0016020

MapMan bin: Cell cycle organisation > mitosis and meiosis > meiotic recombination > meiotic crossover > class II interference-insensitive crossover pathway > MUS81-dependent pathway > MUS81-EME1 Holliday junction cleavage heterodimer > component MUS81
Identifier: 13.3.5.5.2.1.1.1
Parent bin: Cell cycle organisation > mitosis and meiosis > meiotic recombination > meiotic crossover > class II interference-insensitive crossover pathway > MUS81-dependent pathway > MUS81-EME1 Holliday junction cleavage heterodimer
